# Lysine biosynthesis - Mediterraneibacter flintii 13CB18C
KEGG pathway mfln00300
Organism: Mediterraneibacter flintii 13CB18C
The steps and any description are KEGG's general ones. This genome's genes are matched to them by orthology.
Only part of this genome's gene assignments is listed here.
Class: Metabolism > Amino acid metabolism

[Reactions]
- (2S,4S)-4-Hydroxy-2,3,4,5-tetrahydrodipicolinate => 2,3,4,5-Tetrahydrodipicolinate. 2,3,4,5-Tetrahydrodipicolinate + NAD+ + H2O <=> (2S,4S)-4-Hydroxy-2,3,4,5-tetrahydrodipicolinate + NADH + H+ (R04198, EC 1.17.1.8). Catalysed by 4-hydroxy-tetrahydrodipicolinate reductase: dapB (Meflin_13560).
- (2S,4S)-4-Hydroxy-2,3,4,5-tetrahydrodipicolinate => 2,3,4,5-Tetrahydrodipicolinate. 2,3,4,5-Tetrahydrodipicolinate + NADP+ + H2O <=> (2S,4S)-4-Hydroxy-2,3,4,5-tetrahydrodipicolinate + NADPH + H+ (R04199, EC 1.17.1.8). Catalysed by 4-hydroxy-tetrahydrodipicolinate reductase: dapB.
- LL-2,6-Diaminoheptanedioate <=> meso-2,6-Diaminoheptanedioate (R02735, EC 5.1.1.7). Catalysed by diaminopimelate epimerase: dapF_1 (Meflin_28290), dapF_2 (Meflin_29520).
